Fructose and mannose metabolism in Enterobacter cloacae ERR2221117
Subsystem of AGORA2 Enterobacter cloacae ERR2221117, a genome-scale metabolic model of Enterobacter cloacae ERR2221117, version 2.01. It holds 15 reactions and 14 genes.

- D-Fructose 1-phosphate <=> Dihydroxyacetone phosphate + D-Glyceraldehyde in the cytosol. D-Fructose 1-Phosphate D-Glyceraldehyde-3-Phosphate-Lyase (EC 4.1.2.13), encoded by ERR2221117.contigs.RAST.CDS.2108.
- L-Rhamnulose 1-phosphate <=> Dihydroxyacetone phosphate + (S)-lactaldehyde in the cytosol. Rhamnulose-1-phosphate aldolase (EC 4.1.2.19), encoded by ERR2221117.contigs.RAST.CDS.2443.
- ATP + D-Mannose => ADP + proton + D-Mannose 6-phosphate in the cytosol. Hexokinase (D-Mannose:ATP) (EC 2.7.1.1, 2.7.1.7), no gene assigned.
- D-Mannose 6-phosphate <=> D-Fructose 6-phosphate in the cytosol. Mannose-6-Phosphate Isomerase (EC 5.3.1.8), encoded by ERR2221117.contigs.RAST.CDS.2528 or ERR2221117.contigs.RAST.CDS.1065.
- D-Mannitol 1-phosphate + Nicotinamide adenine dinucleotide <=> D-Fructose 6-phosphate + proton + Nicotinamide adenine dinucleotide - reduced in the cytosol. mannitol-1-phosphate 5-dehydrogenase (EC 1.1.1.17), encoded by ERR2221117.contigs.RAST.CDS.1382.
- Nicotinamide adenine dinucleotide + D-Sorbitol 6-phosphate <=> D-Fructose 6-phosphate + proton + Nicotinamide adenine dinucleotide - reduced in the cytosol. sorbitol-6-phosphate dehydrogenase (EC 1.1.1.140), encoded by ERR2221117.contigs.RAST.CDS.1557.
- D-Mannose 1-phosphate <=> D-Mannose 6-phosphate in the cytosol. Phosphomannomutase (EC 5.4.2.8), encoded by ERR2221117.contigs.RAST.CDS.2529.
- GDP + proton + D-Mannose 1-phosphate => GDP-alpha-D-mannose(2-) + hydrogenphosphate in the cytosol. Mannose-1-Phosphate Guanylyltransferase (GDP) (EC 2.7.7.22), encoded by ERR2221117.contigs.RAST.CDS.2528.
- GDP-alpha-D-mannose(2-) => GDP-4-dehydro-6-deoxy-alpha-D-mannose(2-) + Water in the cytosol. GDP-D-Mannose Dehydratase (EC 4.2.1.47), encoded by ERR2221117.contigs.RAST.CDS.2524.
- GDP-4-dehydro-6-deoxy-alpha-D-mannose(2-) + proton + Nicotinamide adenine dinucleotide phosphate - reduced => GDP-L-fucose(2-) + Nicotinamide adenine dinucleotide phosphate in the cytosol. GDP-L-Fucose Synthase (EC 1.1.1.271), encoded by ERR2221117.contigs.RAST.CDS.2525.
- Water + mannotriose (beta-1,4) <=> D-Galactose + Melibiose in the cytosol. Alpha-galactosidase (EC 3.2.1.22), encoded by ERR2221117.contigs.RAST.CDS.2435.
- L-Rhamnose <=> L-Rhamnulose in the cytosol. L-rhamnose isomerase (EC 5.3.1.14), encoded by ERR2221117.contigs.RAST.CDS.2444.
- ATP + L-Rhamnulose => ADP + proton + L-Rhamnulose 1-phosphate in the cytosol. rhamnulokinase (EC 2.7.1.5), encoded by ERR2221117.contigs.RAST.CDS.2445.
- D-glucose <=> D-Fructose in the cytosol. xylose isomerase (EC 5.3.1.5), encoded by ERR2221117.contigs.RAST.CDS.1354.
- ATP + D-Fructose => ADP + D-Fructose 6-phosphate + proton in the cytosol. Hexokinase (D-Fructose:ATP) (EC 2.7.1.1, 2.7.1.4), encoded by ERR2221117.contigs.RAST.CDS.3912.

Genes: ERR2221117.contigs.RAST.CDS.2108, ERR2221117.contigs.RAST.CDS.2525, ERR2221117.contigs.RAST.CDS.2524, ERR2221117.contigs.RAST.CDS.3912, ERR2221117.contigs.RAST.CDS.1382, ERR2221117.contigs.RAST.CDS.2528, ERR2221117.contigs.RAST.CDS.1065, ERR2221117.contigs.RAST.CDS.2435, ERR2221117.contigs.RAST.CDS.2529, ERR2221117.contigs.RAST.CDS.2444, ERR2221117.contigs.RAST.CDS.2445, ERR2221117.contigs.RAST.CDS.2443, ERR2221117.contigs.RAST.CDS.1557, ERR2221117.contigs.RAST.CDS.1354